One subsystem of Lelliottia_amnigena_S18_bc18_testmultiplegenomes (TheMEMOLab/SalmonMicrobialGenomeAtlas_SMGA), a genome-scale metabolic model of Lelliottia amnigena: 8 reactions and 16 genes.
The model file names no subsystems; reactions are grouped by the subsystem or pathway that their identifiers have in BiGG, VMH, KEGG or MetaCyc, so a group may be only a fragment of its pathway.

1. glutathione NADP plus oxidoreductase, EC 1.6.4.2, 1.8.1.7
   NADP+ + 2 Reduced glutathione ⇌ H+ + NADPH + Oxidized glutathione  (cytosol)
   Genes: Lelliottia_amnigena_S18_bc18__testmultiplegenomes.RAST.CDS.2539

2. glutathione hydrogen peroxide oxidoreductase, EC 1.11.1.9
   Hydrogen peroxide + 2 Reduced glutathione → 2 H2O + Oxidized glutathione  (cytosol)
   Genes: Lelliottia_amnigena_S18_bc18__testmultiplegenomes.RAST.CDS.1091 or Lelliottia_amnigena_S18_bc18__testmultiplegenomes.RAST.CDS.4811

3. glutathione gamma glutamylaminopeptidase, EC 2.3.2.2, 3.4.19.13
   H2O + Reduced glutathione ⇌ L-Glutamate + Cys Gly  (cytosol)
   Genes: Lelliottia_amnigena_S18_bc18__testmultiplegenomes.RAST.CDS.3740 or Lelliottia_amnigena_S18_bc18__testmultiplegenomes.RAST.CDS.2476

4. L cysteinylglycine dipeptidase, EC 3.4.11.1, 3.4.11.2, 3.4.11.23
   H2O + Cys Gly ⇌ Glycine + L-Cysteine  (cytosol)
   Genes: (Lelliottia_amnigena_S18_bc18__testmultiplegenomes.RAST.CDS.3690 or Lelliottia_amnigena_S18_bc18__testmultiplegenomes.RAST.CDS.4501) or Lelliottia_amnigena_S18_bc18__testmultiplegenomes.RAST.CDS.4313 or Lelliottia_amnigena_S18_bc18__testmultiplegenomes.RAST.CDS.4448 or (Lelliottia_amnigena_S18_bc18__testmultiplegenomes.RAST.CDS.1426 or Lelliottia_amnigena_S18_bc18__testmultiplegenomes.RAST.CDS.1427 or Lelliottia_amnigena_S18_bc18__testmultiplegenomes.RAST.CDS.2247) or Lelliottia_amnigena_S18_bc18__testmultiplegenomes.RAST.CDS.4313 or Lelliottia_amnigena_S18_bc18__testmultiplegenomes.RAST.CDS.1470

5. L glutamate L cysteine gamma ligase ADP forming, EC 6.3.2.2
   ATP + L-Glutamate + L-Cysteine → H+ + ADP + Phosphate + Gamma-L-Glutamyl-L-cysteine  (cytosol)
   Genes: Lelliottia_amnigena_S18_bc18__testmultiplegenomes.RAST.CDS.1702

6. gamma L glutamyl L cysteine glycine ligase ADP forming, EC 6.3.2.3
   ATP + Glycine + Gamma-L-Glutamyl-L-cysteine → H+ + ADP + Phosphate + Reduced glutathione  (cytosol)
   Genes: Lelliottia_amnigena_S18_bc18__testmultiplegenomes.RAST.CDS.1916

7. gamma L glutamyl L cysteinyl glycine spermidine ligase ADP forming, EC 6.3.1.8, 6.3.1.9
   ATP + Reduced glutathione + Spermidine → H+ + ADP + Phosphate + Glutathionylspermidine  (cytosol)
   Genes: Lelliottia_amnigena_S18_bc18__testmultiplegenomes.RAST.CDS.1994

8. gamma L glutamyl L cysteinyl glycine spermidine amidase, EC 3.5.1.-, 3.5.1.78
   H2O + Glutathionylspermidine ⇌ Reduced glutathione + Spermidine  (cytosol)
   Genes: Lelliottia_amnigena_S18_bc18__testmultiplegenomes.RAST.CDS.1994

Genes: Lelliottia_amnigena_S18_bc18__testmultiplegenomes.RAST.CDS.2539, Lelliottia_amnigena_S18_bc18__testmultiplegenomes.RAST.CDS.1091, Lelliottia_amnigena_S18_bc18__testmultiplegenomes.RAST.CDS.4811, Lelliottia_amnigena_S18_bc18__testmultiplegenomes.RAST.CDS.3740, Lelliottia_amnigena_S18_bc18__testmultiplegenomes.RAST.CDS.2476, Lelliottia_amnigena_S18_bc18__testmultiplegenomes.RAST.CDS.1916, Lelliottia_amnigena_S18_bc18__testmultiplegenomes.RAST.CDS.1702, Lelliottia_amnigena_S18_bc18__testmultiplegenomes.RAST.CDS.3690, Lelliottia_amnigena_S18_bc18__testmultiplegenomes.RAST.CDS.4501, Lelliottia_amnigena_S18_bc18__testmultiplegenomes.RAST.CDS.4313, Lelliottia_amnigena_S18_bc18__testmultiplegenomes.RAST.CDS.4448, Lelliottia_amnigena_S18_bc18__testmultiplegenomes.RAST.CDS.1426, Lelliottia_amnigena_S18_bc18__testmultiplegenomes.RAST.CDS.1427, Lelliottia_amnigena_S18_bc18__testmultiplegenomes.RAST.CDS.2247, Lelliottia_amnigena_S18_bc18__testmultiplegenomes.RAST.CDS.1470, Lelliottia_amnigena_S18_bc18__testmultiplegenomes.RAST.CDS.1994

Subsystem: Glutathione metabolism